MapMan bin: DNA damage response > homologous recombination repair (HR) > BRCC DNA-damage response complex > component NBA1
Species: Salvia bowleyana
Database: MapMan bin assignment (PLAZA 5.0)
Identifier: 14.3.2.5
Parent bin: DNA damage response > homologous recombination repair (HR) > BRCC DNA-damage response complex

Genes assigned to this bin (1):
- SalBow4G2766
